EMBL GEMs Kosakonia cowanii 888 76: Fatty Acid Metabolism
Organism: Kosakonia cowanii 888 76
3 reactions and 4 genes.
The model file names no subsystems; reactions are grouped by the subsystem or pathway that their identifiers have in BiGG, VMH, KEGG or MetaCyc, so a group may be only a fragment of its pathway.

1. Fatty acid oxidation (tetradecanoate) (FAO1)
   ATP + 7 CoA + 6 FAD + 6 H2O + 6 NAD+ + Tetradecanoate (n-C14:0) => 7 Acetyl-CoA + AMP + 6 FADH2 + 6 H+ + 6 NADH + Diphosphate  (cytosol)
   Genes: WP_023479584.1 and WP_076769432.1 and WP_076770011.1 and WP_076770410.1

2. Fatty acid oxidation (n-C16:0) (FAO2)
   ATP + 8 CoA + 7 FAD + 7 H2O + Hexadecanoate (n-C16:0) + 7 NAD+ => 8 Acetyl-CoA + AMP + 7 FADH2 + 7 H+ + 7 NADH + Diphosphate  (cytosol)
   Genes: WP_023479584.1 and WP_076769432.1 and WP_076770011.1 and WP_076770410.1

3. Fatty acid oxidation (octadecanoate) (FAO3)
   ATP + 9 CoA + 8 FAD + 8 H2O + 8 NAD+ + Octadecanoate (n-C18:0) => 9 Acetyl-CoA + AMP + 8 FADH2 + 8 H+ + 8 NADH + Diphosphate  (cytosol)
   Genes: WP_023479584.1 and WP_076769432.1 and WP_076770011.1 and WP_076770410.1

Genes: WP_023479584.1, WP_076769432.1, WP_076770011.1, WP_076770410.1